Organism: Streptomyces actuosus. Proteins placed by automatic annotation (unreviewed entries).

Sub-pathway: (S)-malate from isocitrate
Step 2 of 2: malate synthase (EC 2.3.3.9). Genes: DMT42_30735 (A0A2U9PAX0)
  glyoxylate + acetyl-CoA + H2O = (S)-malate + CoA + H(+) [RHEA:18181]

Pathway: glyoxylate cycle (carbohydrate metabolism) in Streptomyces actuosus.
